A KEGG organism pathway
Organism: Mycoplasma phocae (Prokaryotes > Bacteria > Mycoplasmatota > Metamycoplasma)
Projected from a reference pathway through KEGG orthologs, so not all of it need apply to this organism.

[Reactions]
  Phosphatidate => CDP-diacylglycerol. CTP + Phosphatidate <=> Diphosphate + CDP-diacylglycerol (R01799, EC 2.7.7.41). Catalysed by phosphatidate cytidylyltransferase: DA803_02970.
  sn-Glycerol 3-phosphate <=> Glycerone phosphate. sn-Glycerol 3-phosphate + NAD+ <=> Glycerone phosphate + NADH + H+ (R00842, EC 1.1.1.94). Catalysed by glycerol-3-phosphate dehydrogenase (NAD(P)+): DA803_01320.
  1-Acyl-sn-glycerol 3-phosphate => Phosphatidate. Phosphatidate + CoA <=> 1-Acyl-sn-glycerol 3-phosphate + Acyl-CoA (R02241, EC 2.3.1.51). Catalysed by 1-acyl-sn-glycerol-3-phosphate acyltransferase: DA803_01765.
  sn-Glycerol 3-phosphate <=> Glycerone phosphate. sn-Glycerol 3-phosphate + NADP+ <=> Glycerone phosphate + NADPH + H+ (R00844, EC 1.1.1.94). Catalysed by glycerol-3-phosphate dehydrogenase (NAD(P)+): DA803_01320.
  sn-Glycerol 3-phosphate => 1-Acyl-sn-glycerol 3-phosphate. Acyl phosphate + sn-Glycerol 3-phosphate <=> 1-Acyl-sn-glycerol 3-phosphate + Orthophosphate (R12241, EC 2.3.1.275). Catalysed by acyl phosphate:glycerol-3-phosphate acyltransferase: plsY (DA803_02795).
  CDP-diacylglycerol => Phosphatidylglycerophosphate. CDP-diacylglycerol + sn-Glycerol 3-phosphate <=> CMP + Phosphatidylglycerophosphate (R01801, EC 2.7.8.5). Catalysed by CDP-diacylglycerol---glycerol-3-phosphate 3-phosphatidyltransferase: pgsA (DA803_01135).

Name of this pathway: Glycerophospholipid metabolism - Mycoplasma phocae
KEGG pathway mpho00564
Class: Metabolism > Lipid metabolism
